sakuranetin biosynthesis

Organism: Zea mays M162W
Source: MaizeGDB_E2P2_M162W E2P2 pathway table (computationally predicted pathway/genome database)

Identifier: PWY-5116
Pathway class: Flavanone Biosynthesis; Flavonoid Phytoalexin Biosynthesis
Linked pathways: (2S)-naringenin -> flavonoid biosynthesis
Expected taxonomic range: Magnoliopsida
Expected taxonomic range: Magnoliopsida
References: PMID 15388982, 12596847, 10803956, 10975503, 9013895, 15907692, 12943774, 8987602, 8651913, 10814825, 12576658

Summary (from the reference record of this pathway):
General background: Sakuranetin (5,4'-dihydroxy-7-methoxyflavanone), an flavonoid phytoalexin belongs to a biosynthetic diverse group of compounds involved in the self-defense system of rice against fungal attacks. Besides the phenylpropanoid derivative sakuranetin the other phytoalexins of importance in rice are diterpenes (diterpene phytoalexins precursors biosynthesis) such as momilactone A, oryzalexin A and phytocassane A [PMID 15388982]. The antifungal activity of sakuranetin against Magnaporthe grisea (anamorph, Pyricularia oryzae) the agent of blast, a fungal rice disease causing yield losses up to 50% worldwide was significantly higher than its direct precursor naringenin. Sakuranetin is a highly inducible compound being formed after UV-irradiation [PMID 12596847], methionine application and wounding [PMID 10803956], jasmonic acid, CuCl2 and the phytotoxin coronatine [PMID 10975503], treatment with (-)-enantiomers of jasmonate-amino acid-conjugates, e.g. (-)-jasmonoyl-L-phenylalanine [PMID 9013895] and after fungal infection [PMID 12596847] [PMID 15907692]. However, sakuranetin is not restricted to rice and has also been found in other plants executing a similar function as a phytoalexin [PMID 12943774]. About the pathway: Sakuranetin is catalyzed by the naringenin 7-O-methyltransferase from naringenin using S-adenosyl-L-methionine as methyl group donor. The 7-O-methylation has been discussed as the fungi-toxic principle since naringenin itself does not exhibit mentionable anti-fungal activities. It has been demonstrated that introducing a methyl group to the 7-O-position of the flavonoid A-ring of potential phytoalexins such as apigeninidin considerably increased the fungicidal activity [PMID 8987602]. The naringenin 7-O-methyltransferase (NOMT) catalyzing the formation of sakuranetin has been purified from Oryza sativa and characterized with regard to physical properties and kinetic parameters [PMID 8651913] [PMID 10814825]. Besides naringenin other flavanones such as luteolin and apigenin (see luteolin biosynthesis) were accepted as substrates with comparable turnover rates but isoflavanones, dihydroflavonols and phenylpropanoid acids, e.g. caffeic acid were not [PMID 10814825]. The degradation of sakuranetin has been far less investigated. The metabolism of sakuranetin by the filamentous fungi Cunninghamella elegans yielded both naringenin and its 4'-sulfate derivative indicating that the fungus is able to demethylate at the 7-O-position of the flavanone A ring followed by sulfation of the 4'-position in ring B [PMID 12576658].

Reaction steps:
1. S-adenosyl-L-methionine + (2S)-naringenin => (2S)-sakuranetin + S-adenosyl-L-homocysteine + H+ (EC 2.1.1.232; RXN-7773)
   enzyme: naringenin 7-O-methyltransferase, encoded by Zm00033ab423150

Genes (1): Zm00033ab423150
